Reactions with no subsystem in Methanopyrus kandleri (strain AV19 / DSM 6324 / JCM 9639 / NBRC 100938)
Subsystem of Path2Models BMID000000140883, a genome-scale metabolic model of Methanopyrus kandleri (strain AV19 / DSM 6324 / JCM 9639 / NBRC 100938). It holds 15 reactions and 52 genes.

- AH2 + fumarate(2-) <-> succinate(2-) + an oxidized electron acceptor in the intracellular. succinate:acceptor oxidoreductase (EC 1.3.99.1), encoded by tfrB [MK0132] or tfrA [MK0828].
- pyruvate + 2-Hydroxyethyl-ThPP <-> H(+) + 2-acetyllactate + Thiamine diphosphate in the intracellular. 2-Acetolactate pyruvate-lyase (carboxylating) (EC 2.2.1.6), encoded by MK_RS02825 [MK0531] or ilvN [MK0545] or MK_RS06595 [MK1236].
- 2 H(+) + reduced ferredoxin <-> oxidized ferredoxin + H2 in the intracellular. hydrogen:ferredoxin oxidoreductase (EC 1.12.7.2, 1.12.99.-), encoded by MK_RS03250 [MK0609] or MK_RS01855 [MK0346] or MK_RS02470 [MK0461] or MK_RS02480 [MK0463] or MK_RS02485 [MK0464] or MK_RS02495 [MK0466] or MK_RS02505 [MK0468] or MK_RS02515 [MK0470] or MK_RS02520 [MK0471] or MK_RS02525 [MK0472] or MK_RS02530 [MK0473] or MK_RS02535 [MK0474] or MK_RS02540 [MK0475] or ehaB [MK0476] or ehaA [MK0477] or MK_RS01400 [MK0268] or MK_RS01390 [MK0266] or MK_RS01395 [MK0267].
- H(+) + formate <-> CO(2) + H2 in the intracellular. R09094, encoded by fdhF [MK0321] or MK_RS01730 [MK0322].
- CoA + pyruvate + NAD(+) <-> NADH(2-) + CO(2) + acetyl-CoA(4-) in the intracellular. pyruvate:NAD+ 2-oxidoreductase (CoA-acetylating) (EC 1.2.1.-, 1.2.1.51, 1.2.4.1, 1.8.1.4, 2.3.1.12), encoded by MK_RS00445 [MK0080] or porD [MK0081] or porA [MK0082] or porB [MK0083] or MK_RS04500 [MK0849].
- 5,6,7,8-tetrahydrosarcinapterin + acetyl-CoA(4-) <-> 5-methyltetrahydrosarcinapterin(4-) + CoA + carbon monoxide(1+) in the intracellular. Tetrahydrosarcinapterin + Acetyl-CoA <=> 5-Methyl-H4SPT + CoA + CO (EC 2.3.1.-), encoded by cdhC [MK0720] or cdhD [MK0722] or acsC [MK0723] or cooS [MK0536] or cdhA [MK0717] or MK_RS03830 [MK0718] or MK_RS03835 [MK0719].
- CoA + 2-oxoglutarate + NAD(+) <-> NADH(2-) + CO(2) + succinyl-CoA(5-) in the intracellular. 2-Oxoglutarate dehydrogenase complex (EC 1.2.1.52, 1.2.4.2, 1.8.1.4, 2.3.1.61), encoded by MK_RS03875 [MK0727] or MK_RS03880 [MK0728] or MK_RS03885 [MK0729] or MK_RS03890 [MK0730] or MK_RS04500 [MK0849].
- 2 H(+) + 2-oxoglutarate + Enzyme N6-(lipoyl)lysine <-> CO(2) + [Dihydrolipoyllysine-residue succinyltransferase] S-succinyldihydrolipoyllysine in the intracellular. 2-oxoglutarate:[dihydrolipoyllysine-residue succinyltransferase]-lipoyllysine 2-oxidoreductase (decarboxylating, acceptor-succinylating) (EC 1.2.4.2), encoded by MK_RS03875 [MK0727] or MK_RS03880 [MK0728] or MK_RS03885 [MK0729] or MK_RS03890 [MK0730] or MK_RS04500 [MK0849].
- H(+) + oxalo-glutarate <-> CO(2) + 2-oxoadipate(2-) in the intracellular. (1R,2S)-1-hydroxybutane-1,2,4-tricarboxylate:NAD+ oxidoreductase (decarboxylating) (EC 1.1.1.87), encoded by MK_RS06485 [MK1215].
- NAD(+) + (2R,3S)-3-isopropylmalate(2-) <-> NADH(2-) + CO(2) + 4-methyl-2-oxopentanoate in the intracellular. RXN-13158.c (EC 1.1.1.85), encoded by MK_RS04160 [MK0782].
- H(+) + NADH(2-) + oxalo-glutarate <-> NAD(+) + (1R,2S)-homoisocitrate in the intracellular. (1R,2S)-1-hydroxybutane-1,2,4-tricarboxylate:NAD+ oxidoreductase (decarboxylating) (EC 1.1.1.155, 1.1.1.87), encoded by MK_RS06485 [MK1215].
- 3 H(+) + 2 NADH(2-) + L-histidine zwitterion <-> L-histidinol(1+) + H2O + 2 NAD(+) in the intracellular. L-Histidinol:NAD+ oxidoreductase (EC 1.1.1.23), encoded by hisD [MK0711].
- coenzyme M + Coenzyme B <-> CoM-S-S-CoB(4-) in the intracellular. Coenzyme B:coenzyme M:methanophenazine oxidoreductase (EC 1.8.98.1), encoded by hdrB [MK0572] or hdrC [MK0573] or MK_RS01305 [MK0249] or MK_RS01385 [MK0265].
- (2S)-2-isopropylmalate(2-) <-> (2R,3S)-3-isopropylmalate(2-) in the intracellular. 3-isopropylmalate dehydratase (EC 4.2.1.33), encoded by MK_RS06445 [MK1208] or hacA [MK1440] or MK_RS04155 [MK0781] or MK_RS06435 [MK1206].
- glycine + L-tyrosine zwitterion + L-aspartate(1-) + L-lysinium(1+) + L-threonine zwitterion + L-isoleucine zwitterion + L-leucine zwitterion + L-valine zwitterion + L-argininium(1+) + L-asparagine zwitterion + glutamate(1-) + L-glutamine zwitterion + L-proline + L-histidine zwitterion + L-alanine zwitterion + L-serine + L-cysteine zwitterion + L-methionine zwitterion + L-phenylalanine + L-tryptophan zwitterion + AMP + GMP(3-) + CMP + UMP(2-) + dAMP + dGMP(2-) + dCMP(2-) + dTMP + glycogen + ATP -> ADP + phosphate + biomass in the biomass. BIOMASS_REACTION, no gene assigned.

Genes: tfrB, tfrA, MK_RS02825, ilvN, MK_RS06595, MK_RS03250, MK_RS01855, MK_RS02470, MK_RS02480, MK_RS02485, MK_RS02495, MK_RS02505, MK_RS02515, MK_RS02520, MK_RS02525, MK_RS02530, MK_RS02535, MK_RS02540, ehaB, ehaA, MK_RS01400, MK_RS01390, MK_RS01395, hdrB, hdrC, MK_RS01305, MK_RS01385, cdhC, cdhD, acsC, cooS, cdhA, MK_RS03830, MK_RS03835, MK_RS00445, porD, porA, porB, MK_RS04500, MK_RS03875, MK_RS03880, MK_RS03885, MK_RS03890, fdhF, MK_RS01730, MK_RS06485, MK_RS04160, MK_RS06445, hacA, MK_RS04155, MK_RS06435, hisD